UDP-alpha-D-xylose biosynthesis in Chitinophaga rupis

Class: Nucleotide-sugar biosynthesis. Proteins placed by automatic annotation (unreviewed entries).

Other members. Genes: SAMN04488505_107187 (A0A1H8CRZ9)
